A KEGG organism pathway
Organism: Niabella defluvii (Prokaryotes > Bacteria > Bacteroidota > Niabella)
Derived from the reference map by orthology, which does not show that the pathway is active here.
Only part of this genome's gene assignments is listed here.

Reactions
* 3-Phospho-D-glyceroyl phosphate => D-Glyceraldehyde 3-phosphate. D-Glyceraldehyde 3-phosphate + Orthophosphate + NAD+ <=> 3-Phospho-D-glyceroyl phosphate + NADH + H+ (R01061, EC 1.2.1.12). Catalysed by glyceraldehyde 3-phosphate dehydrogenase (phosphorylating): gap (KRR40_44200).
* D-Glyceraldehyde 3-phosphate + Glycerone phosphate => D-Fructose 1,6-bisphosphate. D-Fructose 1,6-bisphosphate <=> Glycerone phosphate + D-Glyceraldehyde 3-phosphate (R01068, EC 4.1.2.13). Catalysed by fructose-bisphosphate aldolase, class II: fbaA (KRR40_47415).
* D-Erythrose 4-phosphate + Glycerone phosphate => Sedoheptulose 1,7-bisphosphate. Sedoheptulose 1,7-bisphosphate <=> Glycerone phosphate + D-Erythrose 4-phosphate (R01829, EC 4.1.2.13). Catalysed by fructose-bisphosphate aldolase, class II: fbaA.
* D-Ribose 5-phosphate <=> D-Ribulose 5-phosphate (R01056, EC 5.3.1.6). Catalysed by ribose 5-phosphate isomerase B: rpiB (KRR40_16170).
* D-Xylulose 5-phosphate => D-Ribulose 5-phosphate. D-Ribulose 5-phosphate <=> D-Xylulose 5-phosphate (R01529, EC 5.1.3.1). Catalysed by ribulose-phosphate 3-epimerase: rpe (KRR40_23260).
* Oxaloacetate => (S)-Malate. (S)-Malate + NAD+ <=> Oxaloacetate + NADH + H+ (R00342, EC 1.1.1.37). Catalysed by malate dehydrogenase: mdh (KRR40_21710).

Name of this pathway: Carbon fixation in photosynthetic organisms - Niabella defluvii
KEGG pathway ndf00710
Class: Metabolism > Energy metabolism
